Naphthalene degradation in Brucella suis biovar 1 (strain 1330)
Subsystem of Path2Models BMID000000140790, a genome-scale metabolic model of Brucella suis biovar 1 (strain 1330). It holds 11 reactions and 8 genes.
The model assigns no subsystems; reactions are grouped by the KEGG pathway of their KEGG reaction, so a group may be only a fragment of its pathway. Arrows are two-way because the pipeline did not curate directions.

1. R07881, EC 2.8.3.-
   H2O + 2-Naphthoyl-CoA <-> 2 H(+) + CoA + 2-naphthoate  (intracellular)
   Genes: BR_RS09420 [BR2047]
   KEGG R07881

2. R06928, EC 1.2.1.-
   H2O + 2-naphthaldehyde + NAD(+) <-> H(+) + H(+) + NADH(2-) + 2-naphthoate  (intracellular)
   Genes: BR_RS09410 [BR2045]
   KEGG R06928

3. salicylate,NADH:oxygen oxidoreductase (1-hydroxylating, decarboxylating), EC 1.14.13.1
   2 H(+) + NADH(2-) + salicylate + dioxygen <-> CO(2) + catechol + H2O + NAD(+)  (intracellular)
   Genes: BR_RS03445 [BR0746]
   KEGG R00818

4. salicylate,NADH:oxygen oxidoreductase (1-hydroxylating,decarboxylating), EC 1.14.13.1
   H(+) + H(+) + NADH(2-) + dioxygen + 3-methylsalicylate <-> 3-methylcatechol + CO(2) + H2O + NAD(+)  (intracellular)
   Genes: BR_RS03445 [BR0746]
   KEGG R06915

5. salicylate,NADH:oxygen oxidoreductase (1-hydroxylating,decarboxylating), EC 1.14.13.1
   H(+) + H(+) + NADH(2-) + dioxygen + 4-Hydroxymethylsalicylate <-> 4-Hydroxymethylcatechol + CO(2) + H2O + NAD(+)  (intracellular)
   Genes: BR_RS03445 [BR0746]
   KEGG R06936

6. salicylate,NADH:oxygen oxidoreductase (1-hydroxylating,decarboxylating), EC 1.14.13.1
   2 H(+) + NADH(2-) + dioxygen + 4-methylsalicylate <-> CO(2) + H2O + NAD(+) + 4-methylcatechol  (intracellular)
   Genes: BR_RS03445 [BR0746]
   KEGG R06939

7. R06914, EC 1.2.1.-
   H2O + 3-methylsalicylaldehyde + NAD(+) <-> H(+) + H(+) + NADH(2-) + 3-methylsalicylate  (intracellular)
   Genes: BR_RS09410 [BR2045]
   KEGG R06914

8. 1-hydroxymethylnaphthalene:NAD+ oxidoreductase, EC 1.1.1.1
   H(+) + NADH(2-) + 1-naphthaldehyde <-> (1-naphthyl)methanol + NAD(+)  (intracellular)
   Genes: adhP [BR0203] or BR_RS03925 [BR0852] or BR_RS04910 [BR1061] or BR_RS11905 [BRA0401] or BR_RS13465 [BRA0734]
   KEGG R06917

9. (2-naphthyl)methanol:NAD+ oxidoreductase, EC 1.1.1.1, 1.1.1.90
   H(+) + NADH(2-) + 2-naphthaldehyde <-> (2-naphthyl)methanol + NAD(+)  (intracellular)
   Genes: adhP [BR0203] or BR_RS03925 [BR0852] or BR_RS04910 [BR1061] or BR_RS11905 [BRA0401] or BR_RS13465 [BRA0734]
   KEGG R06927

10. R06935, EC 1.2.1.-
   H2O + 4-hydroxymethylsalicylaldehyde + NAD(+) <-> H(+) + H(+) + NADH(2-) + 4-Hydroxymethylsalicylate  (intracellular)
   Genes: BR_RS09410 [BR2045]
   KEGG R06935

11. R06918, EC 1.2.1.-
   H2O + 1-naphthaldehyde + NAD(+) <-> H(+) + H(+) + NADH(2-) + 1-naphthoate  (intracellular)
   Genes: BR_RS09410 [BR2045]
   KEGG R06918

Genes: BR_RS03445, BR_RS09420, BR_RS09410, adhP, BR_RS03925, BR_RS04910, BR_RS11905, BR_RS13465